L-histidine biosynthesis in Microlunatus flavus

Class: Amino-acid biosynthesis. Proteins placed by automatic annotation (unreviewed entries).

Sub-pathway: L-histidine from 5-phospho-alpha-D-ribose 1-diphosphate
Step 1 of 9: ATP phosphoribosyltransferase (EC 2.4.2.17). Genes: hisG (SAMN05421756_102663, A0A1H9DVM5)
  1-(5-phospho-beta-D-ribosyl)-ATP + diphosphate = 5-phospho-alpha-D-ribose 1-diphosphate + ATP [RHEA:18473]
Step 2 of 9: phosphoribosyl-ATP diphosphatase (EC 3.6.1.31). Genes: hisE (SAMN05421756_102662, A0A1H9DV02)
  1-(5-phospho-beta-D-ribosyl)-ATP + H2O = 1-(5-phospho-beta-D-ribosyl)-5'-AMP + diphosphate + H(+) [RHEA:22828]
Step 3 of 9: phosphoribosyl-AMP cyclohydrolase (EC 3.5.4.19); phosphoribosyl-ATP diphosphatase (EC 3.6.1.31). Genes: hisI (SAMN05421756_103188, A0A1H9F8G3)
  1-(5-phospho-beta-D-ribosyl)-5'-AMP + H2O = 1-(5-phospho-beta-D-ribosyl)-5-[(5-phospho-beta-D-ribosylamino)methylideneamino]imidazole-4-carboxamide [RHEA:20049]
  1-(5-phospho-beta-D-ribosyl)-ATP + H2O = 1-(5-phospho-beta-D-ribosyl)-5'-AMP + diphosphate + H(+) [RHEA:22828]
Step 4 of 9: 1-(5-phosphoribosyl)-5-[(5-phosphoribosylamino)methylideneamino]imidazole-4-carboxamide isomerase (EC 5.3.1.16). Genes: hisA (SAMN05421756_103219, A0A1H9FBF0)
  1-(5-phospho-beta-D-ribosyl)-5-[(5-phospho-beta-D-ribosylamino)methylideneamino]imidazole-4-carboxamide = 5-[(5-phospho-1-deoxy-D-ribulos-1-ylimino)methylamino]-1-(5-phospho-beta-D-ribosyl)imidazole-4-carboxamide [RHEA:15469]
Step 5 of 9: imidazole glycerol-phosphate synthase (EC 4.3.2.10). Genes: hisF (SAMN05421756_11149, A0A1H9MSV4)
  5-[(5-phospho-1-deoxy-D-ribulos-1-ylimino)methylamino]-1-(5-phospho-beta-D-ribosyl)imidazole-4-carboxamide + L-glutamine = D-erythro-1-(imidazol-4-yl)glycerol 3-phosphate + 5-amino-1-(5-phospho-beta-D-ribosyl)imidazole-4-carboxamide + L-glutamate + H(+) [RHEA:24793]
Step 5 of 9: imidazole glycerol-phosphate synthase (EC 4.3.2.10); glutaminase (EC 3.5.1.2). Genes: hisH (SAMN05421756_103217, A0A1H9FB97)
  5-[(5-phospho-1-deoxy-D-ribulos-1-ylimino)methylamino]-1-(5-phospho-beta-D-ribosyl)imidazole-4-carboxamide + L-glutamine = D-erythro-1-(imidazol-4-yl)glycerol 3-phosphate + 5-amino-1-(5-phospho-beta-D-ribosyl)imidazole-4-carboxamide + L-glutamate + H(+) [RHEA:24793]
  L-glutamine + H2O = L-glutamate + NH4(+) [RHEA:15889]
Step 6 of 9: imidazoleglycerol-phosphate dehydratase (EC 4.2.1.19). Genes: hisB (SAMN05421756_103216, A0A1H9FB61)
  D-erythro-1-(imidazol-4-yl)glycerol 3-phosphate = 3-(imidazol-4-yl)-2-oxopropyl phosphate + H2O [RHEA:11040]
Step 7 of 9: histidinol-phosphate transaminase (EC 2.6.1.9). Genes: hisC (SAMN05421756_103215, A0A1H9FBA9)
  L-histidinol phosphate + 2-oxoglutarate = 3-(imidazol-4-yl)-2-oxopropyl phosphate + L-glutamate [RHEA:23744]
Step 8 of 9: histidinol-phosphatase (EC 3.1.3.15). Genes: SAMN05421756_101329 (A0A1H8ZR75)
  L-histidinol phosphate + H2O = L-histidinol + phosphate [RHEA:14465]
Step 9 of 9: histidinol dehydrogenase (EC 1.1.1.23). Genes: hisD (SAMN05421756_103214, A0A1H9FAZ9)
  L-histidinol + 2 NAD(+) + H2O = L-histidine + 2 NADH + 3 H(+) [RHEA:20641]

Not placed at a step:
Other members. Genes: SAMN05421756_10282 (A0A1H9C617), SAMN05421756_10293 (A0A1H9C6R1)
